Ruegeria pomeroyi DSS-3: enzymatic reactions outside pathways, EC 1.11

Source: RPOM246200Cyc

Reactions:
- a reduced two electron carrier + hydrogen peroxide <=> an oxidized electron carrier + 2 H2O (EC 1.11.1.21; RXN-8667)
   enzyme: catalase peroxidase, encoded by SPO_RS20080
- 2 [protein]-L-cysteine + an organic hydroperoxide => a [protein]-disulfide + H2O + an alcohol (EC 1.11.1.15; 1.11.1.15-RXN)
   enzyme: peroxiredoxin, encoded by SPO_RS10665, SPO_RS11300, SPO_RS18960
- a reduced thioredoxin + an organic hydroperoxide => an oxidized thioredoxin + an alcohol + H2O (EC 1.11.1.15; RXN0-5468)
   enzyme: peroxiredoxin, encoded by SPO_RS10665, SPO_RS18960, SPO_RS11300
- hydrogen peroxide + 2 reduced c-type cytochrome + 2 H+ => 2 H2O + 2 oxidized c-type cytochrome (EC 1.11.1.5; CYTOCHROME-C-PEROXIDASE-RXN)
   enzyme: cytochrome c biogenesis protein CcsA, encoded by SPO_RS01680
   enzyme: cytochrome-c peroxidase, encoded by SPO_RS04325
   enzyme: di-haem cytochrome c peroxidase family protein, encoded by SPO_RS20600
- methanol + hydrogen peroxide => formaldehyde + 2 H2O (EC 1.11.1.6; RXN-14189)
   enzyme: catalase peroxidase, encoded by SPO_RS20080
- ethanol + hydrogen peroxide <=> 2 H2O + acetaldehyde (EC 1.11.1.6; RXN66-1)
   enzyme: catalase peroxidase, encoded by SPO_RS20080
